# Glycine, serine and threonine metabolism - Fervidobacterium pennivorans
KEGG pathway fpe00260
Organism: Fervidobacterium pennivorans (Prokaryotes > Bacteria > Thermotogota > Fervidobacterium)
Projected from a reference pathway through KEGG orthologs, so not all of it need apply to this organism.
Class: Metabolism > Amino acid metabolism

Glycine cleavage system (module M00621, complete in this genome)
(1) Glycine + Lipoylprotein <=> [Protein]-S8-aminomethyldihydrolipoyllysine + CO2 (R03425, EC 1.4.4.2). Catalysed by glycine cleavage system P protein (glycine dehydrogenase) subunit 1: Ferpe_1085; glycine cleavage system P protein (glycine dehydrogenase) subunit 2: Ferpe_1084.
(2) [Protein]-S8-aminomethyldihydrolipoyllysine + Tetrahydrofolate <=> Dihydrolipoylprotein + 5,10-Methylenetetrahydrofolate + Ammonia (R04125, EC 2.1.2.10). Catalysed by glycine cleavage system T protein (aminomethyltransferase): Ferpe_1086.
(3) Dihydrolipoylprotein => Lipoylprotein. Dihydrolipoylprotein + NAD+ <=> Lipoylprotein + NADH + H+ (R03815, EC 1.8.1.4). Catalysed by dihydrolipoyl dehydrogenase: Ferpe_0825.
(4) From the substrate of step 2: Glycine + Tetrahydrofolate => Ammonia + 5,10-Methylenetetrahydrofolate. Glycine + Tetrahydrofolate + NAD+ <=> 5,10-Methylenetetrahydrofolate + Ammonia + CO2 + NADH + H+ (R01221, EC 1.4.1.27). Catalysed by glycine cleavage system P protein (glycine dehydrogenase) subunit 1: Ferpe_1085; glycine cleavage system P protein (glycine dehydrogenase) subunit 2: Ferpe_1084; dihydrolipoyl dehydrogenase: Ferpe_0825; glycine cleavage system T protein (aminomethyltransferase): Ferpe_1086; glycine cleavage system H protein: Ferpe_1275.

Further reactions
* L-Aspartate => 4-Phospho-L-aspartate. ATP + L-Aspartate <=> ADP + 4-Phospho-L-aspartate (R00480, EC 2.7.2.4). Catalysed by aspartate kinase: Ferpe_0314, Ferpe_1659.
* 4-Phospho-L-aspartate => L-Aspartate 4-semialdehyde. L-Aspartate 4-semialdehyde + Orthophosphate + NADP+ <=> 4-Phospho-L-aspartate + NADPH + H+ (R02291, EC 1.2.1.11). Catalysed by aspartate-semialdehyde dehydrogenase: Ferpe_0309.
* Glycine <=> L-Serine. 5,10-Methylenetetrahydrofolate + Glycine + H2O <=> Tetrahydrofolate + L-Serine (R00945, EC 2.1.2.1). Catalysed by glycine hydroxymethyltransferase: Ferpe_0323.
* L-Serine => Pyruvate. L-Serine <=> Pyruvate + Ammonia (R00220, EC 4.3.1.17). Catalysed by L-serine dehydratase: Ferpe_1853, Ferpe_1854.
* O-Phospho-L-serine => L-Serine. O-Phospho-L-serine + H2O <=> L-Serine + Orthophosphate (R00582, EC 3.1.3.3). Catalysed by phosphoserine phosphatase: Ferpe_0167.
* Glycine <=> L-2-Amino-3-oxobutanoic acid. Acetyl-CoA + Glycine <=> CoA + L-2-Amino-3-oxobutanoic acid (R00371, EC 2.3.1.29). Catalysed by glycine C-acetyltransferase: Ferpe_1636.
* L-Threonine => L-2-Amino-3-oxobutanoic acid. L-Threonine + NAD+ <=> L-2-Amino-3-oxobutanoic acid + NADH + H+ (R01465, EC 1.1.1.103). Catalysed by threonine 3-dehydrogenase: Ferpe_1637.
* L-Serine <=> Hydroxypyruvate. L-Serine + Pyruvate <=> Hydroxypyruvate + L-Alanine (R00585, EC 2.6.1.51). Catalysed by serine---pyruvate transaminase: Ferpe_0342.
* L-Serine => L-Tryptophan. L-Serine + Indoleglycerol phosphate <=> L-Tryptophan + D-Glyceraldehyde 3-phosphate + H2O (R02722, EC 4.2.1.20). Catalysed by tryptophan synthase beta chain: Ferpe_1259.
* D-Glycerate <=> Hydroxypyruvate. D-Glycerate + NAD+ <=> Hydroxypyruvate + NADH + H+ (R01388, EC 1.1.1.81). Catalysed by hydroxypyruvate reductase: Ferpe_0341.
* D-Glycerate <=> Hydroxypyruvate. D-Glycerate + NADP+ <=> Hydroxypyruvate + NADPH + H+ (R01392, EC 1.1.1.81). Catalysed by hydroxypyruvate reductase: Ferpe_0341.
* D-Glycerate => 2-Phospho-D-glycerate. D-Glycerate + ATP <=> 2-Phospho-D-glycerate + ADP (R08572, EC 2.7.1.165). Catalysed by glycerate 2-kinase: Ferpe_1487.
* 2-Phospho-D-glycerate <=> 3-Phospho-D-glycerate (R01518, EC 5.4.2.12). Catalysed by 2,3-bisphosphoglycerate-independent phosphoglycerate mutase: Ferpe_0940.

Modules complete in this genome
* Glycine cleavage system (M00621)
